# Cytoskeleton organisation > nuclear dynamics > nuclear shape determination > lamin-like protein (CRWN)

Organism: Dioscorea dumetorum
Source: MapMan bin assignment (PLAZA 5.0)

Genes assigned to this bin (3):
- DDU565G0426
- DDU222G0024
- DDU556G0921

Identifier: 20.4.3.1
Parent bin: Cytoskeleton organisation > nuclear dynamics > nuclear shape determination
